Organism: Holospora undulata HU1. Proteins placed by automatic annotation (unreviewed entries).

Sub-pathway: L-threonine from L-aspartate
Step 1 of 5: aspartate kinase (EC 2.7.2.4). Genes: K737_300767 (A0A061JHG3)
  L-aspartate + ATP = 4-phospho-L-aspartate + ADP [RHEA:23776]

Pathway: L-threonine biosynthesis (amino-acid biosynthesis) in Holospora undulata HU1.
